UMP biosynthesis via de novo pathway in Atta colombica

Class: Pyrimidine metabolism. Proteins placed by automatic annotation (unreviewed entries).

Sub-pathway: (S)-dihydroorotate from bicarbonate
Step 2 of 3: aspartate carbamoyltransferase (EC 2.1.3.2); carbamoyl-phosphate synthase (glutamine-hydrolyzing) (EC 6.3.5.5); dihydroorotase (EC 3.5.2.3); carbamoyl-phosphate synthase (ammonia) (EC 6.3.4.16); glutaminase (EC 3.5.1.2). Genes: ALC53_03786 (A0A195BNQ3)
  carbamoyl phosphate + L-aspartate = N-carbamoyl-L-aspartate + phosphate + H(+) [RHEA:20013]
  hydrogencarbonate + L-glutamine + 2 ATP + H2O = carbamoyl phosphate + L-glutamate + 2 ADP + phosphate + 2 H(+) [RHEA:18633]
  (S)-dihydroorotate + H2O = N-carbamoyl-L-aspartate + H(+) [RHEA:24296]
  hydrogencarbonate + NH4(+) + 2 ATP = carbamoyl phosphate + 2 ADP + phosphate + 2 H(+) [RHEA:18029]
  L-glutamine + H2O = L-glutamate + NH4(+) [RHEA:15889]

Sub-pathway: orotate from (S)-dihydroorotate (quinone route)
Step 1 of 1: dihydroorotate dehydrogenase (quinone) (EC 1.3.5.2). Genes: ALC53_02652 (A0A195BQN8)
  (S)-dihydroorotate + a quinone = orotate + a quinol [RHEA:30187]

Not placed at a step:
Member: dihydropyrimidine dehydrogenase (NADP(+)) (EC 1.3.1.2). Genes: ALC53_09922 (A0A195B607)
  5,6-dihydrouracil + NADP(+) = uracil + NADPH + H(+) [RHEA:18093]
Other members. Genes: ALC53_12099 (A0A195AZK8)
